Alanine and Aspartate Metabolism in Methylobacter tundripaludum SV96
Subsystem of EMBL GEMs Methylobacter tundripaludum SV96, a genome-scale metabolic model of Methylobacter tundripaludum SV96. It holds 7 reactions and 8 genes.
The model file names no subsystems; reactions are grouped by the subsystem or pathway that their identifiers have in BiGG, VMH, KEGG or MetaCyc, so a group may be only a fragment of its pathway.

1. Alanine racemase (ALAR), EC 5.1.1.1
   L-Alanine <-> D-Alanine  (cytosol)
   Genes: WP_006890460.1

2. L-alanine transaminase (ALATA_L), EC 2.6.1.2
   2-Oxoglutarate + L-Alanine <-> L-Glutamate + Pyruvate  (cytosol)
   Genes: WP_006889668.1 or WP_006890210.1

3. Aspartate transaminase (ASPTA), EC 2.6.1.1
   2-Oxoglutarate + L-Aspartate <-> L-Glutamate + Oxaloacetate  (cytosol)
   Genes: WP_006890642.1 or WP_006893258.1

4. L-asparaginase (ASNNpp), EC 3.5.1.38
   L-Asparagine + H2O -> L-Aspartate + Ammonium  (periplasm)
   Genes: WP_006891259.1

5. L-asparaginase (ASNN), EC 3.5.1.38
   L-Asparagine + H2O -> L-Aspartate + Ammonium  (cytosol)
   Genes: WP_006891259.1

6. Asparagine synthase (glutamine-hydrolysing) (ASNS1), EC 6.3.5.4
   L-Aspartate + ATP + L-Glutamine + H2O -> AMP + L-Asparagine + L-Glutamate + H+ + Diphosphate  (cytosol)
   Genes: WP_006893120.1

7. L-aspartate oxidase (ASPO1), EC 1.4.3.2
   L-Aspartate + H2O + O2 -> Hydrogen peroxide + Ammonium + Oxaloacetate  (cytosol)
   Genes: WP_006889507.1

Genes: WP_006890460.1, WP_006889668.1, WP_006890210.1, WP_006891259.1, WP_006893120.1, WP_006889507.1, WP_006890642.1, WP_006893258.1